Nitrogen metabolism - Mycobacteroides immunogenum
KEGG pathway miz00910
Organism: Mycobacteroides immunogenum (Prokaryotes > Bacteria > Actinomycetota > Mycobacteroides)
The steps and any description are KEGG's general ones. This genome's genes are matched to them by orthology.
Class: Metabolism > Energy metabolism

Reactions:
  Nitrite => Ammonia. Ammonia + 3 NAD+ + 2 H2O <=> Nitrite + 3 NADH + 3 H+ (R00787, EC 1.7.1.15). Catalysed by nitrite reductase (NADH) large subunit: BAB75_20155; nitrite reductase (NADH) small subunit: BAB75_20150.
  Ammonia => L-Glutamine. ATP + L-Glutamate + Ammonia <=> ADP + Orthophosphate + L-Glutamine (R00253, EC 6.3.1.2). Catalysed by glutamine synthetase: BAB75_10480, BAB75_10535, BAB75_20245.
  L-Glutamate <=> Ammonia. L-Glutamate + NAD+ + H2O <=> 2-Oxoglutarate + Ammonia + NADH + H+ (R00243, EC 1.4.1.2, 1.4.1.3). Catalysed by glutamate dehydrogenase (NAD(P)+): BAB75_21610; glutamate dehydrogenase: BAB75_08485.
  L-Glutamate <=> Ammonia. L-Glutamate + NADP+ + H2O <=> 2-Oxoglutarate + Ammonia + NADPH + H+ (R00248, EC 1.4.1.13, 1.4.1.3, 1.4.1.4). Catalysed by glutamate dehydrogenase (NAD(P)+): BAB75_21610; glutamate dehydrogenase (NADP+): BAB75_21750; glutamate synthase (NADPH) large chain: BAB75_00745, BAB75_13395; glutamate synthase (NADPH) small chain: gltD (BAB75_00750).
  L-Glutamine => L-Glutamate. 2 L-Glutamate + NADP+ <=> L-Glutamine + 2-Oxoglutarate + NADPH + H+ (R00114, EC 1.4.1.13). Catalysed by glutamate synthase (NADPH) large chain: BAB75_00745, BAB75_13395; glutamate synthase (NADPH) small chain: gltD.
  CO2 => HCO3-. HCO3- + H+ <=> CO2 + H2O (R10092, EC 4.2.1.1). Catalysed by carbonic anhydrase: BAB75_02840, BAB75_03415, BAB75_16660, BAB75_17175, BAB75_23645.
  HCO3- + Cyanate => Carbamate. Cyanate + H+ + HCO3- <=> CO2 + Carbamate (R03546, EC 4.2.1.104). Catalysed by cyanate lyase: BAB75_00550, BAB75_05475.
  2-Nitropropane => Nitrite. Ethylnitronate + Oxygen + Reduced FMN <=> Acetaldehyde + Nitrite + FMN + H2O (R00025, EC 1.13.12.16). Catalysed by nitronate monooxygenase: BAB75_01020, BAB75_08890.
  Formamide => Ammonia + Formate. Formamide + H2O <=> Formate + Ammonia (R00524, EC 3.5.1.49). Catalysed by formamidase: BAB75_03555.

Other genes on the map:
  BAB75_20160: MFS transporter [K02575]
